Riboflavin biosynthesis in Pedobacter miscanthi

Class: Cofactor biosynthesis. Proteins placed by automatic annotation (unreviewed entries).

Sub-pathway: 2-hydroxy-3-oxobutyl phosphate from D-ribulose 5-phosphate
Step 1 of 1: 3,4-dihydroxy-2-butanone-4-phosphate synthase (EC 4.1.99.12); GTP cyclohydrolase II (EC 3.5.4.25). Genes: ribBA (DRW42_19085, A0A366KRN4)
  D-ribulose 5-phosphate = (2S)-2-hydroxy-3-oxobutyl phosphate + formate + H(+) [RHEA:18457]
  GTP + 4 H2O = 2,5-diamino-6-hydroxy-4-(5-phosphoribosylamino)-pyrimidine + formate + 2 phosphate + 3 H(+) [RHEA:23704]

Sub-pathway: 5-amino-6-(D-ribitylamino)uracil from GTP
Step 2 of 4: diaminohydroxyphosphoribosylaminopyrimidine deaminase (EC 3.5.4.26); 5-amino-6-(5-phosphoribosylamino)uracil reductase (EC 1.1.1.193). Genes: ribD (DRW42_11120, A0A366L2M0)
  2,5-diamino-6-hydroxy-4-(5-phosphoribosylamino)-pyrimidine + H2O + H(+) = 5-amino-6-(5-phospho-D-ribosylamino)uracil + NH4(+) [RHEA:21868]
  5-amino-6-(5-phospho-D-ribitylamino)uracil + NADP(+) = 5-amino-6-(5-phospho-D-ribosylamino)uracil + NADPH + H(+) [RHEA:17845]

Sub-pathway: riboflavin from 2-hydroxy-3-oxobutyl phosphate and 5-amino-6-(D-ribitylamino)uracil
Step 1 of 2: 6,7-dimethyl-8-ribityllumazine synthase (EC 2.5.1.78). Genes: ribH (DRW42_24875, A0A366KPP7)
  (2S)-2-hydroxy-3-oxobutyl phosphate + 5-amino-6-(D-ribitylamino)uracil = 6,7-dimethyl-8-(1-D-ribityl)lumazine + phosphate + 2 H2O + H(+) [RHEA:26152]
